Organism: Dichotomicrobium thermohalophilum. Proteins placed by automatic annotation (unreviewed entries).

Sub-pathway: menaquinol from 1,4-dihydroxy-2-naphthoate
Step 2 of 2: demethylmenaquinone methyltransferase (EC 2.1.1.163); 2-methoxy-6-polyprenyl-1,4-benzoquinol methylase (EC 2.1.1.201). Genes: ubiE (BXY53_0491, A0A397Q221)
  a 2-demethylmenaquinol + S-adenosyl-L-methionine = a menaquinol + S-adenosyl-L-homocysteine + H(+) [RHEA:42640]
  a 2-methoxy-6-(all-trans-polyprenyl)benzene-1,4-diol + S-adenosyl-L-methionine = a 5-methoxy-2-methyl-3-(all-trans-polyprenyl)benzene-1,4-diol + S-adenosyl-L-homocysteine + H(+) [RHEA:28286]

Pathway: menaquinone biosynthesis (quinol/quinone metabolism) in Dichotomicrobium thermohalophilum.
